Organism: Bradyrhizobium oligotrophicum S58. Proteins placed by automatic annotation (unreviewed entries).

Member. Genes: S58_43800 (M4ZVJ7), S58_58430 (M4ZZB0)
  C-terminal L-cysteinyl-[HypE protein] + carbamoyl phosphate + ATP + H2O = C-terminal S-carboxamide-L-cysteinyl-[HypE protein] + AMP + phosphate + diphosphate + H(+) [RHEA:55636]

Pathway: [NiFe] hydrogenase maturation (protein modification) in Bradyrhizobium oligotrophicum S58.
